Organism: Micromonas commoda. Proteins placed by automatic annotation (unreviewed entries).

Sub-pathway: L-serine from 3-phospho-D-glycerate
Step 1 of 3: phosphoglycerate dehydrogenase (EC 1.1.1.95). Genes: MICPUN_55222 (C1FDX7)
  (2R)-3-phosphoglycerate + NAD(+) = 3-phosphooxypyruvate + NADH + H(+) [RHEA:12641]
Step 2 of 3: phosphoserine transaminase (EC 2.6.1.52). Genes: MICPUN_95387 (C1EDG4)
  O-phospho-L-serine + 2-oxoglutarate = 3-phosphooxypyruvate + L-glutamate [RHEA:14329]
Step 2 of 3: phosphoserine transaminase (EC 2.6.1.52). Genes: MICPUN_93571 (C1DZS4)
  O-phospho-L-serine + 2-oxoglutarate = 3-phosphooxypyruvate + L-glutamate [RHEA:14329]
  4-(phosphooxy)-L-threonine + 2-oxoglutarate = (R)-3-hydroxy-2-oxo-4-phosphooxybutanoate + L-glutamate [RHEA:16573]

Pathway: L-serine biosynthesis (amino-acid biosynthesis) in Micromonas commoda.
